# Cell cycle organisation > DNA replication > elongation > DNA-tracking platform > PCNA sliding clamp loader complex > component RFC5

Organism: Setaria italica
Source: MapMan bin assignment (PLAZA 5.0)

Genes assigned to this bin (1):
- Seita.1G337200

Identifier: 13.2.3.4.2.5
Parent bin: Cell cycle organisation > DNA replication > elongation > DNA-tracking platform > PCNA sliding clamp loader complex
